L-kynurenine degradation in Babjeviella inositovora NRRL Y-12698

Class: Amino-acid degradation. Proteins placed by automatic annotation (unreviewed entries).

Sub-pathway: L-alanine and anthranilate from L-kynurenine
Step 1 of 1: kynureninase (EC 3.7.1.3). Genes: BNA5 (BABINDRAFT_35437, A0A1E3QTD2)
  L-kynurenine + H2O = anthranilate + L-alanine + H(+) [RHEA:16813]
  3-hydroxy-L-kynurenine + H2O = 3-hydroxyanthranilate + L-alanine + H(+) [RHEA:25143]
